Threonine and Lysine Metabolism in Agrococcus carbonis DSM 22965
Subsystem of EMBL GEMs Agrococcus carbonis DSM 22965, a genome-scale metabolic model of Agrococcus carbonis DSM 22965. It holds 13 reactions and 18 genes.
The model file names no subsystems; reactions are grouped by the subsystem or pathway that their identifiers have in BiGG, VMH, KEGG or MetaCyc, so a group may be only a fragment of its pathway.

1. Aspartate kinase, EC 2.7.2.4
   L-Aspartate + ATP <-> 4-Phospho-L-aspartate + ADP  (cytosol)
   Genes: WP_092665971.1

2. Aspartate-semialdehyde dehydrogenase, EC 1.2.1.11
   L-Aspartate 4-semialdehyde + NADP+ + Phosphate <-> 4-Phospho-L-aspartate + H+ + NADPH  (cytosol)
   Genes: WP_092665970.1

3. L-allo-threonine dehydrogenase, EC 1.1.1.381
   L-Allo-threonine + NADP+ <-> L-2-Amino-3-oxobutanoate + H+ + NADPH  (cytosol)
   Genes: WP_092667478.1

4. Homoserine dehydrogenase (NADPH), EC 1.1.1.3
   L-Homoserine + NADP+ <-> L-Aspartate 4-semialdehyde + H+ + NADPH  (cytosol)
   Genes: WP_092667134.1

5. Dihydrodipicolinate synthase
   L-Aspartate 4-semialdehyde + Pyruvate -> 2,3-Dihydrodipicolinate + H+ + 2 H2O  (cytosol)
   Genes: WP_092667217.1

6. Dihydrodipicolinate reductase (NADPH), EC 1.3.1.26
   2,3-Dihydrodipicolinate + H+ + NADPH -> NADP+ + 2,3,4,5-Tetrahydrodipicolinate  (cytosol)
   Genes: WP_092667215.1

7. Tetrahydrodipicolinate succinylase, EC 2.3.1.117
   H2O + Succinyl-CoA + 2,3,4,5-Tetrahydrodipicolinate -> CoA + N-Succinyl-2-L-amino-6-oxoheptanedioate  (cytosol)
   Genes: WP_092665684.1

8. Succinyldiaminopimelate transaminase, EC 2.6.1.17
   2-Oxoglutarate + N-Succinyl-LL-2,6-diaminoheptanedioate <-> L-Glutamate + N-Succinyl-2-L-amino-6-oxoheptanedioate  (cytosol)
   Genes: WP_092665655.1 or WP_092665687.1

9. Homoserine kinase, EC 2.7.1.39
   ATP + L-Homoserine -> ADP + H+ + O-Phospho-L-homoserine  (cytosol)
   Genes: WP_092667136.1

10. Threonine synthase, EC 4.2.3.1
   H2O + O-Phospho-L-homoserine -> Phosphate + L-Threonine  (cytosol)
   Genes: WP_092667135.1

11. Succinyl-diaminopimelate desuccinylase, EC 3.5.1.18
   H2O + N-Succinyl-LL-2,6-diaminoheptanedioate -> LL-2,6-Diaminoheptanedioate + Succinate  (cytosol)
   Genes: WP_092664807.1 or WP_092667493.1 or WP_092667658.1

12. Diaminopimelate epimerase, EC 5.1.1.7
   LL-2,6-Diaminoheptanedioate <-> Meso-2,6-Diaminoheptanedioate  (cytosol)
   Genes: WP_092667231.1

13. Diaminopimelate decarboxylase, EC 4.1.1.20
   Meso-2,6-Diaminoheptanedioate + H+ -> CO2 + L-Lysine  (cytosol)
   Genes: WP_092665601.1 or WP_092666665.1 or WP_092667133.1

Genes: WP_092665970.1, WP_092665971.1, WP_092667478.1, WP_092665601.1, WP_092666665.1, WP_092667133.1, WP_092667231.1, WP_092667215.1, WP_092667217.1, WP_092667134.1, WP_092667136.1, WP_092664807.1, WP_092667493.1, WP_092667658.1, WP_092665655.1, WP_092665687.1, WP_092665684.1, WP_092667135.1